Organism: Aurantiacibacter aquimixticola. Proteins placed by automatic annotation (unreviewed entries).

Sub-pathway: dUMP from dCTP (dUTP route)
Step 1 of 2: dCTP deaminase (EC 3.5.4.13). Genes: dcd (D6201_10760, A0A419RVF9)
  dCTP + H2O + H(+) = dUTP + NH4(+) [RHEA:22680]
Step 2 of 2: dUTP diphosphatase (EC 3.6.1.23). Genes: dut (D6201_07745, A0A419RTZ4)
  dUTP + H2O = dUMP + diphosphate + H(+) [RHEA:10248]

Pathway: dUMP biosynthesis (pyrimidine metabolism) in Aurantiacibacter aquimixticola.
